Sulfur relay system - Rickettsia monacensis
KEGG pathway rmc04122
Organism: Rickettsia monacensis (Prokaryotes > Bacteria > Alphaproteobacteria > Rickettsia)
Projected from a reference pathway through KEGG orthologs, so not all of it need apply to this organism.
Class: Genetic Information Processing > Folding, sorting and degradation

[Genes]
  iscS_1 (RMONA_06485): Cysteine desulfurase [K04487; EC 2.8.1.7]
  iscS_2 (RMONA_06490): Cysteine desulfurase [K04487; EC 2.8.1.7]
  mnmA (RMONA_04695): tRNA-specific 2-thiouridylase MnmA [K00566; EC 2.8.1.13]
